Organism: Larkinella humicola. Proteins placed by automatic annotation (unreviewed entries).

Member: gamma-glutamyltransferase (EC 2.3.2.2); glutathione gamma-glutamate hydrolase (EC 3.4.19.13). Genes: ggt (F0P93_11735, A0A5N1JP55)
  an N-terminal (5-L-glutamyl)-[peptide] + an alpha-amino acid = 5-L-glutamyl amino acid + an N-terminal L-alpha-aminoacyl-[peptide] [RHEA:23904]
  an S-substituted glutathione + H2O = an S-substituted L-cysteinylglycine + L-glutamate [RHEA:59468]
  glutathione + H2O = L-cysteinylglycine + L-glutamate [RHEA:28807]
Member: glutathione gamma-glutamate hydrolase (EC 3.4.19.13); gamma-glutamyltransferase (EC 2.3.2.2). Genes: ggt (F0P93_11005, A0A5N1JPL0)
  an S-substituted glutathione + H2O = an S-substituted L-cysteinylglycine + L-glutamate [RHEA:59468]
  glutathione + H2O = L-cysteinylglycine + L-glutamate [RHEA:28807]
  an N-terminal (5-L-glutamyl)-[peptide] + an alpha-amino acid = 5-L-glutamyl amino acid + an N-terminal L-alpha-aminoacyl-[peptide] [RHEA:23904]

Pathway: glutathione metabolism (sulfur metabolism) in Larkinella humicola.
